Chorismate biosynthesis in Nocardioides albidus

Class: Metabolic intermediate biosynthesis. Proteins placed by automatic annotation (unreviewed entries).

Sub-pathway: chorismate from D-erythrose 4-phosphate and phosphoenolpyruvate
Step 1 of 7: 3-deoxy-7-phosphoheptulonate synthase (EC 2.5.1.54). Genes: FHP29_04700 (A0A5C4WAI1)
  D-erythrose 4-phosphate + phosphoenolpyruvate + H2O = 7-phospho-2-dehydro-3-deoxy-D-arabino-heptonate + phosphate [RHEA:14717]
Step 2 of 7: 3-dehydroquinate synthase (EC 4.2.3.4). Genes: aroB (FHP29_11540, A0A5C4VVV2)
  7-phospho-2-dehydro-3-deoxy-D-arabino-heptonate = 3-dehydroquinate + phosphate [RHEA:21968]
Step 3 of 7: 3-dehydroquinate dehydratase (EC 4.2.1.10). Genes: aroQ (FHP29_11545, A0A5C4VVE5)
  3-dehydroquinate = 3-dehydroshikimate + H2O [RHEA:21096]
Step 5 of 7: shikimate kinase (EC 2.7.1.71). Genes: aroK (FHP29_11535, A0A5C4VVQ8)
  shikimate + ATP = 3-phosphoshikimate + ADP + H(+) [RHEA:13121]
Step 6 of 7: 3-phosphoshikimate 1-carboxyvinyltransferase (EC 2.5.1.19). Genes: aroA (FHP29_03285, A0A5C4WI93)
  3-phosphoshikimate + phosphoenolpyruvate = 5-O-(1-carboxyvinyl)-3-phosphoshikimate + phosphate [RHEA:21256]
Step 7 of 7: chorismate synthase (EC 4.2.3.5). Genes: aroC (FHP29_11530, A0A5C4VU92)
  5-O-(1-carboxyvinyl)-3-phosphoshikimate = chorismate + phosphate [RHEA:21020]
